DTTP biosynthesis in Paucidesulfovibrio gracilis DSM 16080

Class: Pyrimidine metabolism. Proteins placed by automatic annotation (unreviewed entries).

Member: thymidylate synthase (FAD) (EC 2.1.1.148). Genes: thyX (SAMN02745704_00802, A0A1T4WC95)
  dUMP + (6R)-5,10-methylene-5,6,7,8-tetrahydrofolate + NADPH + H(+) = dTMP + (6S)-5,6,7,8-tetrahydrofolate + NADP(+) [RHEA:29043]
